# BGIOSGA005433 targets (part 3 of 9)

Organism: Oryza sativa Indica Group
Source: PlantRegMap
Method: promoter scan with the factor's binding motif, no further support

Genes with the motif in their promoter, continued:
BGIOSGA008886, BGIOSGA008888, BGIOSGA008890, BGIOSGA008895, BGIOSGA008896, BGIOSGA008899, BGIOSGA008901, BGIOSGA008905, BGIOSGA008906, BGIOSGA008907, BGIOSGA008908, BGIOSGA008909, BGIOSGA008911, BGIOSGA008912, BGIOSGA008913, BGIOSGA008915, BGIOSGA008920, BGIOSGA008921, BGIOSGA008928, BGIOSGA008929, BGIOSGA008931, BGIOSGA008934, BGIOSGA008940, BGIOSGA008943, BGIOSGA008944,
BGIOSGA008945, BGIOSGA008951, BGIOSGA008953, BGIOSGA008954, BGIOSGA008958, BGIOSGA008961, BGIOSGA008963, BGIOSGA008964, BGIOSGA008965, BGIOSGA008974, BGIOSGA008976, BGIOSGA008980, BGIOSGA008981, BGIOSGA008982, BGIOSGA008984, BGIOSGA008987, BGIOSGA008988, BGIOSGA008989, BGIOSGA008994, BGIOSGA008995, BGIOSGA008997, BGIOSGA009000, BGIOSGA009001, BGIOSGA009003, BGIOSGA009005,
BGIOSGA009007, BGIOSGA009009, BGIOSGA009010, BGIOSGA009014, BGIOSGA009015, BGIOSGA009018, BGIOSGA009019, BGIOSGA009020, BGIOSGA009021, BGIOSGA009023, BGIOSGA009026, BGIOSGA009030, BGIOSGA009032, BGIOSGA009036, BGIOSGA009042, BGIOSGA009045, BGIOSGA009047, BGIOSGA009053, BGIOSGA009054, BGIOSGA009055, BGIOSGA009057, BGIOSGA009059, BGIOSGA009060, BGIOSGA009061, BGIOSGA009062,
BGIOSGA009069, BGIOSGA009074, BGIOSGA009075, BGIOSGA009077, BGIOSGA009078, BGIOSGA009081, BGIOSGA009083, BGIOSGA009085, BGIOSGA009087, BGIOSGA009088, BGIOSGA009089, BGIOSGA009092, BGIOSGA009094, BGIOSGA009095, BGIOSGA009097, BGIOSGA009098, BGIOSGA009103, BGIOSGA009107, BGIOSGA009109, BGIOSGA009111, BGIOSGA009112, BGIOSGA009113, BGIOSGA009114, BGIOSGA009120, BGIOSGA009124,
BGIOSGA009125, BGIOSGA009129, BGIOSGA009130, BGIOSGA009135, BGIOSGA009136, BGIOSGA009138, BGIOSGA009139, BGIOSGA009141, BGIOSGA009143, BGIOSGA009145, BGIOSGA009149, BGIOSGA009152, BGIOSGA009154, BGIOSGA009155, BGIOSGA009156, BGIOSGA009161, BGIOSGA009163, BGIOSGA009165, BGIOSGA009166, BGIOSGA009168, BGIOSGA009170, BGIOSGA009171, BGIOSGA009172, BGIOSGA009175, BGIOSGA009178,
BGIOSGA009180, BGIOSGA009181, BGIOSGA009183, BGIOSGA009185, BGIOSGA009189, BGIOSGA009191, BGIOSGA009193, BGIOSGA009194, BGIOSGA009195, BGIOSGA009196, BGIOSGA009198, BGIOSGA009199, BGIOSGA009200, BGIOSGA009201, BGIOSGA009202, BGIOSGA009203, BGIOSGA009204, BGIOSGA009205, BGIOSGA009206, BGIOSGA009207, BGIOSGA009208, BGIOSGA009209, BGIOSGA009210, BGIOSGA009211, BGIOSGA009212,
BGIOSGA009215, BGIOSGA009217, BGIOSGA009221, BGIOSGA009222, BGIOSGA009224, BGIOSGA009225, BGIOSGA009226, BGIOSGA009227, BGIOSGA009228, BGIOSGA009229, BGIOSGA009231, BGIOSGA009232, BGIOSGA009233, BGIOSGA009235, BGIOSGA009237, BGIOSGA009238, BGIOSGA009240, BGIOSGA009242, BGIOSGA009244, BGIOSGA009245, BGIOSGA009252, BGIOSGA009264, BGIOSGA009265, BGIOSGA009266, BGIOSGA009267,
BGIOSGA009275, BGIOSGA009276, BGIOSGA009277, BGIOSGA009278, BGIOSGA009281, BGIOSGA009282, BGIOSGA009284, BGIOSGA009286, BGIOSGA009288, BGIOSGA009289, BGIOSGA009292, BGIOSGA009294, BGIOSGA009296, BGIOSGA009297, BGIOSGA009299, BGIOSGA009300, BGIOSGA009302, BGIOSGA009305, BGIOSGA009306, BGIOSGA009307, BGIOSGA009308, BGIOSGA009309, BGIOSGA009310, BGIOSGA009314, BGIOSGA009317,
BGIOSGA009318, BGIOSGA009321, BGIOSGA009323, BGIOSGA009324, BGIOSGA009327, BGIOSGA009329, BGIOSGA009331, BGIOSGA009332, BGIOSGA009335, BGIOSGA009336, BGIOSGA009338, BGIOSGA009340, BGIOSGA009342, BGIOSGA009343, BGIOSGA009351, BGIOSGA009352, BGIOSGA009357, BGIOSGA009362, BGIOSGA009363, BGIOSGA009364, BGIOSGA009373, BGIOSGA009377, BGIOSGA009379, BGIOSGA009380, BGIOSGA009382,
BGIOSGA009383, BGIOSGA009384, BGIOSGA009386, BGIOSGA009387, BGIOSGA009389, BGIOSGA009394, BGIOSGA009395, BGIOSGA009396, BGIOSGA009398, BGIOSGA009399, BGIOSGA009400, BGIOSGA009403, BGIOSGA009406, BGIOSGA009407, BGIOSGA009408, BGIOSGA009410, BGIOSGA009412, BGIOSGA009413, BGIOSGA009414, BGIOSGA009416, BGIOSGA009417, BGIOSGA009418, BGIOSGA009419, BGIOSGA009421, BGIOSGA009423,
BGIOSGA009426, BGIOSGA009427, BGIOSGA009429, BGIOSGA009430, BGIOSGA009435, BGIOSGA009437, BGIOSGA009439, BGIOSGA009440, BGIOSGA009442, BGIOSGA009443, BGIOSGA009444, BGIOSGA009445, BGIOSGA009456, BGIOSGA009457, BGIOSGA009458, BGIOSGA009460, BGIOSGA009462, BGIOSGA009465, BGIOSGA009468, BGIOSGA009470, BGIOSGA009471, BGIOSGA009484, BGIOSGA009487, BGIOSGA009488, BGIOSGA009489,
BGIOSGA009490, BGIOSGA009493, BGIOSGA009496, BGIOSGA009501, BGIOSGA009506, BGIOSGA009507, BGIOSGA009508, BGIOSGA009509, BGIOSGA009511, BGIOSGA009512, BGIOSGA009522, BGIOSGA009525, BGIOSGA009527, BGIOSGA009535, BGIOSGA009536, BGIOSGA009537, BGIOSGA009539, BGIOSGA009541, BGIOSGA009542, BGIOSGA009544, BGIOSGA009545, BGIOSGA009546, BGIOSGA009547, BGIOSGA009548, BGIOSGA009550,
BGIOSGA009551, BGIOSGA009553, BGIOSGA009554, BGIOSGA009555, BGIOSGA009558, BGIOSGA009559, BGIOSGA009560, BGIOSGA009561, BGIOSGA009563, BGIOSGA009564, BGIOSGA009570, BGIOSGA009571, BGIOSGA009572, BGIOSGA009575, BGIOSGA009576, BGIOSGA009577, BGIOSGA009579, BGIOSGA009580, BGIOSGA009581, BGIOSGA009583, BGIOSGA009585, BGIOSGA009587, BGIOSGA009592, BGIOSGA009593, BGIOSGA009595,
BGIOSGA009597, BGIOSGA009599, BGIOSGA009600, BGIOSGA009605, BGIOSGA009606, BGIOSGA009607, BGIOSGA009609, BGIOSGA009612, BGIOSGA009613, BGIOSGA009614, BGIOSGA009616, BGIOSGA009618, BGIOSGA009619, BGIOSGA009622, BGIOSGA009623, BGIOSGA009624, BGIOSGA009625, BGIOSGA009626, BGIOSGA009627, BGIOSGA009628, BGIOSGA009629, BGIOSGA009631, BGIOSGA009632, BGIOSGA009634, BGIOSGA009635,
BGIOSGA009636, BGIOSGA009638, BGIOSGA009639, BGIOSGA009642, BGIOSGA009643, BGIOSGA009645, BGIOSGA009648, BGIOSGA009649, BGIOSGA009650, BGIOSGA009652, BGIOSGA009654, BGIOSGA009655, BGIOSGA009660, BGIOSGA009661, BGIOSGA009662, BGIOSGA009663, BGIOSGA009665, BGIOSGA009668, BGIOSGA009670, BGIOSGA009671, BGIOSGA009672, BGIOSGA009675, BGIOSGA009676, BGIOSGA009677, BGIOSGA009678,
BGIOSGA009679, BGIOSGA009681, BGIOSGA009682, BGIOSGA009683, BGIOSGA009687, BGIOSGA009689, BGIOSGA009690, BGIOSGA009692, BGIOSGA009693, BGIOSGA009695, BGIOSGA009699, BGIOSGA009701, BGIOSGA009702, BGIOSGA009703, BGIOSGA009704, BGIOSGA009705, BGIOSGA009706, BGIOSGA009707, BGIOSGA009710, BGIOSGA009715, BGIOSGA009722, BGIOSGA009724, BGIOSGA009725, BGIOSGA009727, BGIOSGA009729,
BGIOSGA009730, BGIOSGA009733, BGIOSGA009734, BGIOSGA009736, BGIOSGA009737, BGIOSGA009738, BGIOSGA009739, BGIOSGA009740, BGIOSGA009747, BGIOSGA009748, BGIOSGA009750, BGIOSGA009752, BGIOSGA009754, BGIOSGA009759, BGIOSGA009763, BGIOSGA009766, BGIOSGA009767, BGIOSGA009772, BGIOSGA009773, BGIOSGA009774, BGIOSGA009776, BGIOSGA009778, BGIOSGA009780, BGIOSGA009781, BGIOSGA009784,
BGIOSGA009785, BGIOSGA009787, BGIOSGA009789, BGIOSGA009790, BGIOSGA009791, BGIOSGA009792, BGIOSGA009793, BGIOSGA009796, BGIOSGA009797, BGIOSGA009798, BGIOSGA009801, BGIOSGA009802, BGIOSGA009803, BGIOSGA009805, BGIOSGA009806, BGIOSGA009807, BGIOSGA009808, BGIOSGA009813, BGIOSGA009817, BGIOSGA009821, BGIOSGA009822, BGIOSGA009823, BGIOSGA009824, BGIOSGA009825, BGIOSGA009826,
BGIOSGA009827, BGIOSGA009828, BGIOSGA009829, BGIOSGA009831, BGIOSGA009832, BGIOSGA009834, BGIOSGA009835, BGIOSGA009837, BGIOSGA009838, BGIOSGA009840, BGIOSGA009841, BGIOSGA009842, BGIOSGA009843, BGIOSGA009844, BGIOSGA009845, BGIOSGA009846, BGIOSGA009848, BGIOSGA009849, BGIOSGA009853, BGIOSGA009854, BGIOSGA009855, BGIOSGA009856, BGIOSGA009857, BGIOSGA009859, BGIOSGA009864,
BGIOSGA009865, BGIOSGA009868, BGIOSGA009872, BGIOSGA009873, BGIOSGA009876, BGIOSGA009878, BGIOSGA009879, BGIOSGA009882, BGIOSGA009884, BGIOSGA009889, BGIOSGA009890, BGIOSGA009892, BGIOSGA009894, BGIOSGA009895, BGIOSGA009897, BGIOSGA009898, BGIOSGA009900, BGIOSGA009908, BGIOSGA009909, BGIOSGA009910, BGIOSGA009911, BGIOSGA009915, BGIOSGA009918, BGIOSGA009920, BGIOSGA009923,
BGIOSGA009924, BGIOSGA009925, BGIOSGA009928, BGIOSGA009933, BGIOSGA009935, BGIOSGA009936, BGIOSGA009939, BGIOSGA009943, BGIOSGA009945, BGIOSGA009949, BGIOSGA009951, BGIOSGA009954, BGIOSGA009957, BGIOSGA009958, BGIOSGA009960, BGIOSGA009962, BGIOSGA009963, BGIOSGA009964, BGIOSGA009966, BGIOSGA009968, BGIOSGA009969, BGIOSGA009970, BGIOSGA009971, BGIOSGA009974, BGIOSGA009979,
BGIOSGA009982, BGIOSGA009985, BGIOSGA009990, BGIOSGA009992, BGIOSGA009993, BGIOSGA009994, BGIOSGA009995, BGIOSGA009998, BGIOSGA010000, BGIOSGA010008, BGIOSGA010009, BGIOSGA010010, BGIOSGA010011, BGIOSGA010012, BGIOSGA010015, BGIOSGA010022, BGIOSGA010025, BGIOSGA010026, BGIOSGA010027, BGIOSGA010028, BGIOSGA010029, BGIOSGA010032, BGIOSGA010033, BGIOSGA010036, BGIOSGA010040,
BGIOSGA010045, BGIOSGA010046, BGIOSGA010047, BGIOSGA010048, BGIOSGA010049, BGIOSGA010053, BGIOSGA010057, BGIOSGA010068, BGIOSGA010077, BGIOSGA010078, BGIOSGA010081, BGIOSGA010082, BGIOSGA010083, BGIOSGA010084, BGIOSGA010086, BGIOSGA010087, BGIOSGA010088, BGIOSGA010092, BGIOSGA010095, BGIOSGA010099, BGIOSGA010100, BGIOSGA010101, BGIOSGA010103, BGIOSGA010104, BGIOSGA010105,
BGIOSGA010106, BGIOSGA010109, BGIOSGA010110, BGIOSGA010113, BGIOSGA010114, BGIOSGA010118, BGIOSGA010119, BGIOSGA010123, BGIOSGA010125, BGIOSGA010127, BGIOSGA010131, BGIOSGA010132, BGIOSGA010134, BGIOSGA010135, BGIOSGA010136, BGIOSGA010137, BGIOSGA010141, BGIOSGA010142, BGIOSGA010143, BGIOSGA010144, BGIOSGA010145, BGIOSGA010147, BGIOSGA010149, BGIOSGA010154, BGIOSGA010159,
BGIOSGA010161, BGIOSGA010165, BGIOSGA010166, BGIOSGA010167, BGIOSGA010168, BGIOSGA010170, BGIOSGA010171, BGIOSGA010188, BGIOSGA010193, BGIOSGA010194, BGIOSGA010195, BGIOSGA010200, BGIOSGA010203, BGIOSGA010205, BGIOSGA010206, BGIOSGA010208, BGIOSGA010211, BGIOSGA010213, BGIOSGA010214, BGIOSGA010219, BGIOSGA010220, BGIOSGA010223, BGIOSGA010224, BGIOSGA010227, BGIOSGA010229,
BGIOSGA010230, BGIOSGA010233, BGIOSGA010234, BGIOSGA010236, BGIOSGA010238, BGIOSGA010240, BGIOSGA010244, BGIOSGA010245, BGIOSGA010248, BGIOSGA010249, BGIOSGA010250, BGIOSGA010251, BGIOSGA010254, BGIOSGA010255, BGIOSGA010256, BGIOSGA010258, BGIOSGA010262, BGIOSGA010264, BGIOSGA010266, BGIOSGA010269, BGIOSGA010272, BGIOSGA010273, BGIOSGA010274, BGIOSGA010275, BGIOSGA010277,
BGIOSGA010279, BGIOSGA010282, BGIOSGA010283, BGIOSGA010285, BGIOSGA010290, BGIOSGA010291, BGIOSGA010295, BGIOSGA010298, BGIOSGA010300, BGIOSGA010304, BGIOSGA010305, BGIOSGA010306, BGIOSGA010311, BGIOSGA010314, BGIOSGA010316, BGIOSGA010319, BGIOSGA010320, BGIOSGA010322, BGIOSGA010327, BGIOSGA010328, BGIOSGA010329, BGIOSGA010333, BGIOSGA010334, BGIOSGA010340, BGIOSGA010341,
BGIOSGA010342, BGIOSGA010343, BGIOSGA010345, BGIOSGA010346, BGIOSGA010348, BGIOSGA010349, BGIOSGA010350, BGIOSGA010352, BGIOSGA010353, BGIOSGA010354, BGIOSGA010355, BGIOSGA010356, BGIOSGA010362, BGIOSGA010365, BGIOSGA010371, BGIOSGA010374, BGIOSGA010375, BGIOSGA010379, BGIOSGA010380, BGIOSGA010395, BGIOSGA010398, BGIOSGA010399, BGIOSGA010400, BGIOSGA010401, BGIOSGA010407,
BGIOSGA010409, BGIOSGA010411, BGIOSGA010415, BGIOSGA010419, BGIOSGA010423, BGIOSGA010425, BGIOSGA010427, BGIOSGA010432, BGIOSGA010435, BGIOSGA010439, BGIOSGA010445, BGIOSGA010446, BGIOSGA010448, BGIOSGA010449, BGIOSGA010450, BGIOSGA010452, BGIOSGA010453, BGIOSGA010457, BGIOSGA010458, BGIOSGA010459, BGIOSGA010460, BGIOSGA010464, BGIOSGA010465, BGIOSGA010466, BGIOSGA010467,
BGIOSGA010472, BGIOSGA010473, BGIOSGA010474, BGIOSGA010476, BGIOSGA010479, BGIOSGA010480, BGIOSGA010482, BGIOSGA010483, BGIOSGA010485, BGIOSGA010486, BGIOSGA010489, BGIOSGA010492, BGIOSGA010494, BGIOSGA010496, BGIOSGA010497, BGIOSGA010501, BGIOSGA010505, BGIOSGA010507, BGIOSGA010508, BGIOSGA010509, BGIOSGA010510, BGIOSGA010511, BGIOSGA010512, BGIOSGA010514, BGIOSGA010515,
BGIOSGA010516, BGIOSGA010518, BGIOSGA010519, BGIOSGA010520, BGIOSGA010521, BGIOSGA010528, BGIOSGA010531, BGIOSGA010534, BGIOSGA010539, BGIOSGA010544, BGIOSGA010546, BGIOSGA010555, BGIOSGA010560, BGIOSGA010561, BGIOSGA010563, BGIOSGA010564, BGIOSGA010565, BGIOSGA010567, BGIOSGA010568, BGIOSGA010573, BGIOSGA010575, BGIOSGA010584, BGIOSGA010585, BGIOSGA010586, BGIOSGA010590,
BGIOSGA010591, BGIOSGA010593, BGIOSGA010596, BGIOSGA010600, BGIOSGA010602, BGIOSGA010605, BGIOSGA010606, BGIOSGA010611, BGIOSGA010613, BGIOSGA010614, BGIOSGA010619, BGIOSGA010622, BGIOSGA010625, BGIOSGA010626, BGIOSGA010627, BGIOSGA010629, BGIOSGA010631, BGIOSGA010632, BGIOSGA010633, BGIOSGA010634, BGIOSGA010638, BGIOSGA010642, BGIOSGA010644, BGIOSGA010645, BGIOSGA010647,
BGIOSGA010648, BGIOSGA010654, BGIOSGA010662, BGIOSGA010667, BGIOSGA010668, BGIOSGA010670, BGIOSGA010671, BGIOSGA010673, BGIOSGA010674, BGIOSGA010679, BGIOSGA010684, BGIOSGA010685, BGIOSGA010686, BGIOSGA010689, BGIOSGA010692, BGIOSGA010693, BGIOSGA010695, BGIOSGA010697, BGIOSGA010698, BGIOSGA010700, BGIOSGA010701, BGIOSGA010704, BGIOSGA010705, BGIOSGA010706, BGIOSGA010707,
BGIOSGA010711, BGIOSGA010714, BGIOSGA010715, BGIOSGA010716, BGIOSGA010720, BGIOSGA010722, BGIOSGA010723, BGIOSGA010725, BGIOSGA010726, BGIOSGA010727, BGIOSGA010730, BGIOSGA010731, BGIOSGA010732, BGIOSGA010733, BGIOSGA010734, BGIOSGA010735, BGIOSGA010736, BGIOSGA010737, BGIOSGA010738, BGIOSGA010745, BGIOSGA010747, BGIOSGA010749, BGIOSGA010751, BGIOSGA010754, BGIOSGA010758,
BGIOSGA010759, BGIOSGA010760, BGIOSGA010767, BGIOSGA010770, BGIOSGA010772, BGIOSGA010776, BGIOSGA010777, BGIOSGA010778, BGIOSGA010780, BGIOSGA010781, BGIOSGA010783, BGIOSGA010785, BGIOSGA010787, BGIOSGA010789, BGIOSGA010791, BGIOSGA010796, BGIOSGA010800, BGIOSGA010801, BGIOSGA010804, BGIOSGA010809, BGIOSGA010810, BGIOSGA010812, BGIOSGA010813, BGIOSGA010815, BGIOSGA010816,
BGIOSGA010817, BGIOSGA010818, BGIOSGA010819, BGIOSGA010824, BGIOSGA010825, BGIOSGA010826, BGIOSGA010835, BGIOSGA010837, BGIOSGA010839, BGIOSGA010842, BGIOSGA010844, BGIOSGA010846, BGIOSGA010853, BGIOSGA010854, BGIOSGA010857, BGIOSGA010859, BGIOSGA010861, BGIOSGA010867, BGIOSGA010870, BGIOSGA010874, BGIOSGA010876, BGIOSGA010877, BGIOSGA010878, BGIOSGA010880, BGIOSGA010881,
BGIOSGA010883, BGIOSGA010885, BGIOSGA010886, BGIOSGA010890, BGIOSGA010892, BGIOSGA010893, BGIOSGA010894, BGIOSGA010900, BGIOSGA010904, BGIOSGA010906, BGIOSGA010907, BGIOSGA010908, BGIOSGA010909, BGIOSGA010910, BGIOSGA010912, BGIOSGA010914, BGIOSGA010920, BGIOSGA010921, BGIOSGA010922, BGIOSGA010924, BGIOSGA010926, BGIOSGA010928, BGIOSGA010929, BGIOSGA010934, BGIOSGA010938,
BGIOSGA010939, BGIOSGA010940, BGIOSGA010943, BGIOSGA010945, BGIOSGA010946, BGIOSGA010949, BGIOSGA010952, BGIOSGA010956, BGIOSGA010961, BGIOSGA010962, BGIOSGA010965, BGIOSGA010966, BGIOSGA010969, BGIOSGA010972, BGIOSGA010974, BGIOSGA010978, BGIOSGA010980, BGIOSGA010981, BGIOSGA010983, BGIOSGA010984, BGIOSGA010985, BGIOSGA010988, BGIOSGA010991, BGIOSGA010992, BGIOSGA010993,
BGIOSGA010994, BGIOSGA011003, BGIOSGA011006, BGIOSGA011007, BGIOSGA011009, BGIOSGA011011, BGIOSGA011012, BGIOSGA011013, BGIOSGA011016, BGIOSGA011022, BGIOSGA011023, BGIOSGA011026, BGIOSGA011028, BGIOSGA011032, BGIOSGA011034, BGIOSGA011036, BGIOSGA011039, BGIOSGA011040, BGIOSGA011048, BGIOSGA011049, BGIOSGA011050, BGIOSGA011052, BGIOSGA011053, BGIOSGA011055, BGIOSGA011056,
BGIOSGA011059, BGIOSGA011061, BGIOSGA011063, BGIOSGA011064, BGIOSGA011066, BGIOSGA011070, BGIOSGA011072, BGIOSGA011073, BGIOSGA011075, BGIOSGA011078, BGIOSGA011080, BGIOSGA011085, BGIOSGA011086, BGIOSGA011088, BGIOSGA011089, BGIOSGA011090, BGIOSGA011091, BGIOSGA011093, BGIOSGA011094, BGIOSGA011096, BGIOSGA011097, BGIOSGA011099, BGIOSGA011100, BGIOSGA011101, BGIOSGA011106,
BGIOSGA011112, BGIOSGA011115, BGIOSGA011116, BGIOSGA011118, BGIOSGA011119, BGIOSGA011126, BGIOSGA011132, BGIOSGA011133, BGIOSGA011137, BGIOSGA011138, BGIOSGA011139, BGIOSGA011140, BGIOSGA011145, BGIOSGA011146, BGIOSGA011149, BGIOSGA011151, BGIOSGA011154, BGIOSGA011162, BGIOSGA011163, BGIOSGA011166, BGIOSGA011167, BGIOSGA011168, BGIOSGA011169, BGIOSGA011170, BGIOSGA011171,
BGIOSGA011173, BGIOSGA011174, BGIOSGA011175, BGIOSGA011178, BGIOSGA011180, BGIOSGA011182, BGIOSGA011183, BGIOSGA011189, BGIOSGA011192, BGIOSGA011193, BGIOSGA011194, BGIOSGA011199, BGIOSGA011203, BGIOSGA011208, BGIOSGA011210, BGIOSGA011211, BGIOSGA011212, BGIOSGA011213, BGIOSGA011215, BGIOSGA011219, BGIOSGA011220, BGIOSGA011223, BGIOSGA011224, BGIOSGA011227, BGIOSGA011228,
BGIOSGA011229, BGIOSGA011230, BGIOSGA011233, BGIOSGA011234, BGIOSGA011235, BGIOSGA011236, BGIOSGA011239, BGIOSGA011242, BGIOSGA011246, BGIOSGA011247, BGIOSGA011249, BGIOSGA011251, BGIOSGA011253, BGIOSGA011256, BGIOSGA011258, BGIOSGA011259, BGIOSGA011262, BGIOSGA011263, BGIOSGA011264, BGIOSGA011267, BGIOSGA011268, BGIOSGA011270, BGIOSGA011272, BGIOSGA011273, BGIOSGA011274,
BGIOSGA011278, BGIOSGA011280, BGIOSGA011281, BGIOSGA011282, BGIOSGA011286, BGIOSGA011288, BGIOSGA011289, BGIOSGA011292, BGIOSGA011293, BGIOSGA011294, BGIOSGA011296, BGIOSGA011299, BGIOSGA011301, BGIOSGA011304, BGIOSGA011306, BGIOSGA011307, BGIOSGA011312, BGIOSGA011316, BGIOSGA011317, BGIOSGA011320, BGIOSGA011321, BGIOSGA011327, BGIOSGA011330, BGIOSGA011332, BGIOSGA011335,
BGIOSGA011336, BGIOSGA011340, BGIOSGA011341, BGIOSGA011343, BGIOSGA011344, BGIOSGA011345, BGIOSGA011347, BGIOSGA011348, BGIOSGA011354, BGIOSGA011357, BGIOSGA011361, BGIOSGA011365, BGIOSGA011367, BGIOSGA011368, BGIOSGA011371, BGIOSGA011372, BGIOSGA011374, BGIOSGA011377, BGIOSGA011380, BGIOSGA011381, BGIOSGA011383, BGIOSGA011384, BGIOSGA011385, BGIOSGA011386, BGIOSGA011388,
BGIOSGA011389, BGIOSGA011390, BGIOSGA011391, BGIOSGA011393, BGIOSGA011395, BGIOSGA011396, BGIOSGA011397, BGIOSGA011404, BGIOSGA011407, BGIOSGA011412, BGIOSGA011413, BGIOSGA011414, BGIOSGA011416, BGIOSGA011417, BGIOSGA011418, BGIOSGA011419, BGIOSGA011420, BGIOSGA011421, BGIOSGA011423, BGIOSGA011426, BGIOSGA011429, BGIOSGA011430, BGIOSGA011431, BGIOSGA011434, BGIOSGA011437,
BGIOSGA011438, BGIOSGA011441, BGIOSGA011444, BGIOSGA011445, BGIOSGA011446, BGIOSGA011447, BGIOSGA011448, BGIOSGA011449, BGIOSGA011456, BGIOSGA011460, BGIOSGA011462, BGIOSGA011463, BGIOSGA011466, BGIOSGA011472, BGIOSGA011473, BGIOSGA011476, BGIOSGA011480, BGIOSGA011481, BGIOSGA011488, BGIOSGA011490, BGIOSGA011492, BGIOSGA011494, BGIOSGA011497, BGIOSGA011500, BGIOSGA011501,
BGIOSGA011502, BGIOSGA011506, BGIOSGA011509, BGIOSGA011518, BGIOSGA011519, BGIOSGA011521, BGIOSGA011525, BGIOSGA011526, BGIOSGA011528, BGIOSGA011530, BGIOSGA011533, BGIOSGA011534, BGIOSGA011537, BGIOSGA011540, BGIOSGA011541, BGIOSGA011542, BGIOSGA011543, BGIOSGA011544, BGIOSGA011545, BGIOSGA011548, BGIOSGA011549, BGIOSGA011550, BGIOSGA011556, BGIOSGA011558, BGIOSGA011559,
BGIOSGA011561, BGIOSGA011563, BGIOSGA011566, BGIOSGA011569, BGIOSGA011570, BGIOSGA011573, BGIOSGA011576, BGIOSGA011577, BGIOSGA011578, BGIOSGA011579, BGIOSGA011581, BGIOSGA011583, BGIOSGA011584, BGIOSGA011585, BGIOSGA011588, BGIOSGA011590, BGIOSGA011591, BGIOSGA011592, BGIOSGA011593, BGIOSGA011597, BGIOSGA011598, BGIOSGA011599, BGIOSGA011600, BGIOSGA011602, BGIOSGA011611,
BGIOSGA011612, BGIOSGA011616, BGIOSGA011623, BGIOSGA011624, BGIOSGA011625, BGIOSGA011626, BGIOSGA011628, BGIOSGA011630, BGIOSGA011631, BGIOSGA011632, BGIOSGA011634, BGIOSGA011638, BGIOSGA011639, BGIOSGA011640, BGIOSGA011644, BGIOSGA011645, BGIOSGA011646, BGIOSGA011648, BGIOSGA011649, BGIOSGA011653, BGIOSGA011655, BGIOSGA011656, BGIOSGA011659, BGIOSGA011662, BGIOSGA011663,
BGIOSGA011665, BGIOSGA011666, BGIOSGA011670, BGIOSGA011672, BGIOSGA011673, BGIOSGA011675, BGIOSGA011677, BGIOSGA011679, BGIOSGA011680, BGIOSGA011682, BGIOSGA011683, BGIOSGA011689, BGIOSGA011690, BGIOSGA011692, BGIOSGA011696, BGIOSGA011698, BGIOSGA011699, BGIOSGA011700, BGIOSGA011701, BGIOSGA011702, BGIOSGA011703, BGIOSGA011708, BGIOSGA011709, BGIOSGA011711, BGIOSGA011712,
BGIOSGA011716, BGIOSGA011720, BGIOSGA011722, BGIOSGA011724, BGIOSGA011725, BGIOSGA011726, BGIOSGA011728, BGIOSGA011729, BGIOSGA011730, BGIOSGA011731, BGIOSGA011732, BGIOSGA011737, BGIOSGA011738, BGIOSGA011740, BGIOSGA011741, BGIOSGA011742, BGIOSGA011743, BGIOSGA011745, BGIOSGA011746, BGIOSGA011750, BGIOSGA011751, BGIOSGA011755, BGIOSGA011758, BGIOSGA011759, BGIOSGA011762,
BGIOSGA011764, BGIOSGA011771, BGIOSGA011773, BGIOSGA011775, BGIOSGA011776, BGIOSGA011781, BGIOSGA011784, BGIOSGA011785, BGIOSGA011786, BGIOSGA011787, BGIOSGA011790, BGIOSGA011791, BGIOSGA011793, BGIOSGA011795, BGIOSGA011796, BGIOSGA011799, BGIOSGA011800, BGIOSGA011801, BGIOSGA011802, BGIOSGA011803, BGIOSGA011804, BGIOSGA011811, BGIOSGA011815, BGIOSGA011816, BGIOSGA011818,
BGIOSGA011819, BGIOSGA011824, BGIOSGA011826, BGIOSGA011827, BGIOSGA011828, BGIOSGA011832, BGIOSGA011835, BGIOSGA011839, BGIOSGA011842, BGIOSGA011843, BGIOSGA011847, BGIOSGA011849, BGIOSGA011851, BGIOSGA011852, BGIOSGA011854, BGIOSGA011859, BGIOSGA011860, BGIOSGA011861, BGIOSGA011865, BGIOSGA011867, BGIOSGA011868, BGIOSGA011870, BGIOSGA011871, BGIOSGA011875, BGIOSGA011876,
BGIOSGA011877, BGIOSGA011879, BGIOSGA011887, BGIOSGA011888, BGIOSGA011889, BGIOSGA011892, BGIOSGA011893, BGIOSGA011894, BGIOSGA011895, BGIOSGA011896, BGIOSGA011897, BGIOSGA011898, BGIOSGA011899, BGIOSGA011901, BGIOSGA011903, BGIOSGA011908, BGIOSGA011909, BGIOSGA011912, BGIOSGA011913, BGIOSGA011914, BGIOSGA011917, BGIOSGA011919, BGIOSGA011922, BGIOSGA011925, BGIOSGA011929,
BGIOSGA011930, BGIOSGA011931, BGIOSGA011932, BGIOSGA011933, BGIOSGA011934, BGIOSGA011935, BGIOSGA011936, BGIOSGA011938, BGIOSGA011941, BGIOSGA011943, BGIOSGA011945, BGIOSGA011946, BGIOSGA011947, BGIOSGA011954, BGIOSGA011957, BGIOSGA011958, BGIOSGA011959, BGIOSGA011960, BGIOSGA011961, BGIOSGA011962, BGIOSGA011964, BGIOSGA011965, BGIOSGA011968, BGIOSGA011969, BGIOSGA011976,
BGIOSGA011978, BGIOSGA011979, BGIOSGA011980, BGIOSGA011982, BGIOSGA011983, BGIOSGA011984, BGIOSGA011986, BGIOSGA011989, BGIOSGA011997, BGIOSGA011998, BGIOSGA011999, BGIOSGA012000, BGIOSGA012001, BGIOSGA012002, BGIOSGA012003, BGIOSGA012005, BGIOSGA012007, BGIOSGA012008, BGIOSGA012009, BGIOSGA012013, BGIOSGA012016, BGIOSGA012018, BGIOSGA012020, BGIOSGA012025, BGIOSGA012029,
BGIOSGA012031, BGIOSGA012032, BGIOSGA012033, BGIOSGA012035, BGIOSGA012036, BGIOSGA012038, BGIOSGA012040, BGIOSGA012047, BGIOSGA012048, BGIOSGA012049, BGIOSGA012050, BGIOSGA012051, BGIOSGA012053, BGIOSGA012054, BGIOSGA012056, BGIOSGA012058, BGIOSGA012060, BGIOSGA012061, BGIOSGA012063, BGIOSGA012066, BGIOSGA012067, BGIOSGA012071, BGIOSGA012074, BGIOSGA012075, BGIOSGA012076,
BGIOSGA012077, BGIOSGA012078, BGIOSGA012080, BGIOSGA012081, BGIOSGA012083, BGIOSGA012084, BGIOSGA012085, BGIOSGA012086, BGIOSGA012089, BGIOSGA012092, BGIOSGA012093, BGIOSGA012097, BGIOSGA012102, BGIOSGA012103, BGIOSGA012104, BGIOSGA012111, BGIOSGA012112, BGIOSGA012113, BGIOSGA012115, BGIOSGA012116, BGIOSGA012119, BGIOSGA012120, BGIOSGA012122, BGIOSGA012128, BGIOSGA012133,
BGIOSGA012136, BGIOSGA012137, BGIOSGA012141, BGIOSGA012142, BGIOSGA012144, BGIOSGA012145, BGIOSGA012148, BGIOSGA012149, BGIOSGA012150, BGIOSGA012151, BGIOSGA012161, BGIOSGA012162, BGIOSGA012163, BGIOSGA012164, BGIOSGA012166, BGIOSGA012167, BGIOSGA012168, BGIOSGA012171, BGIOSGA012174, BGIOSGA012175, BGIOSGA012176, BGIOSGA012183, BGIOSGA012189, BGIOSGA012190, BGIOSGA012191,
BGIOSGA012194, BGIOSGA012195, BGIOSGA012196, BGIOSGA012197, BGIOSGA012198, BGIOSGA012203, BGIOSGA012204, BGIOSGA012205, BGIOSGA012206, BGIOSGA012208, BGIOSGA012212, BGIOSGA012214, BGIOSGA012216, BGIOSGA012222, BGIOSGA012225, BGIOSGA012227, BGIOSGA012230, BGIOSGA012231, BGIOSGA012234, BGIOSGA012235, BGIOSGA012239, BGIOSGA012241, BGIOSGA012242, BGIOSGA012246, BGIOSGA012248,
BGIOSGA012249, BGIOSGA012251, BGIOSGA012252, BGIOSGA012256, BGIOSGA012257, BGIOSGA012259, BGIOSGA012260, BGIOSGA012261, BGIOSGA012262, BGIOSGA012263, BGIOSGA012265, BGIOSGA012268, BGIOSGA012269, BGIOSGA012271, BGIOSGA012272, BGIOSGA012273, BGIOSGA012276, BGIOSGA012279, BGIOSGA012281, BGIOSGA012282, BGIOSGA012284, BGIOSGA012286, BGIOSGA012287, BGIOSGA012288, BGIOSGA012290,
BGIOSGA012292, BGIOSGA012294, BGIOSGA012300, BGIOSGA012302, BGIOSGA012303, BGIOSGA012304, BGIOSGA012305, BGIOSGA012308, BGIOSGA012309, BGIOSGA012310, BGIOSGA012316, BGIOSGA012317, BGIOSGA012319, BGIOSGA012320, BGIOSGA012322, BGIOSGA012324, BGIOSGA012325, BGIOSGA012329, BGIOSGA012330, BGIOSGA012331, BGIOSGA012335, BGIOSGA012339, BGIOSGA012341, BGIOSGA012343, BGIOSGA012346,
BGIOSGA012348, BGIOSGA012352, BGIOSGA012353, BGIOSGA012354, BGIOSGA012355, BGIOSGA012356, BGIOSGA012361, BGIOSGA012363, BGIOSGA012366, BGIOSGA012367, BGIOSGA012370, BGIOSGA012377, BGIOSGA012379, BGIOSGA012381, BGIOSGA012383, BGIOSGA012385, BGIOSGA012388, BGIOSGA012390, BGIOSGA012397, BGIOSGA012399, BGIOSGA012407, BGIOSGA012409, BGIOSGA012410, BGIOSGA012412, BGIOSGA012413,
BGIOSGA012415, BGIOSGA012416, BGIOSGA012418, BGIOSGA012419, BGIOSGA012420, BGIOSGA012421, BGIOSGA012425, BGIOSGA012430, BGIOSGA012431, BGIOSGA012434, BGIOSGA012435, BGIOSGA012437, BGIOSGA012438, BGIOSGA012444, BGIOSGA012445, BGIOSGA012446, BGIOSGA012447, BGIOSGA012448, BGIOSGA012450, BGIOSGA012451, BGIOSGA012452, BGIOSGA012453, BGIOSGA012454, BGIOSGA012457, BGIOSGA012458,
BGIOSGA012460, BGIOSGA012462, BGIOSGA012464, BGIOSGA012465, BGIOSGA012468, BGIOSGA012469, BGIOSGA012470, BGIOSGA012471, BGIOSGA012473, BGIOSGA012479, BGIOSGA012484, BGIOSGA012487, BGIOSGA012491, BGIOSGA012492, BGIOSGA012493, BGIOSGA012494, BGIOSGA012495, BGIOSGA012496, BGIOSGA012503, BGIOSGA012505, BGIOSGA012511, BGIOSGA012512, BGIOSGA012514, BGIOSGA012521, BGIOSGA012524,
BGIOSGA012526, BGIOSGA012527, BGIOSGA012532, BGIOSGA012533, BGIOSGA012537, BGIOSGA012538, BGIOSGA012541, BGIOSGA012544, BGIOSGA012546, BGIOSGA012548, BGIOSGA012555, BGIOSGA012560, BGIOSGA012562, BGIOSGA012563, BGIOSGA012567, BGIOSGA012571, BGIOSGA012572, BGIOSGA012573, BGIOSGA012574, BGIOSGA012577, BGIOSGA012578, BGIOSGA012579, BGIOSGA012581, BGIOSGA012587, BGIOSGA012588,
BGIOSGA012589, BGIOSGA012591, BGIOSGA012592, BGIOSGA012593, BGIOSGA012594, BGIOSGA012597, BGIOSGA012599, BGIOSGA012601, BGIOSGA012602, BGIOSGA012604, BGIOSGA012605, BGIOSGA012607, BGIOSGA012608, BGIOSGA012609, BGIOSGA012610, BGIOSGA012612, BGIOSGA012614, BGIOSGA012615, BGIOSGA012622, BGIOSGA012625, BGIOSGA012629, BGIOSGA012630, BGIOSGA012631, BGIOSGA012632, BGIOSGA012636,
BGIOSGA012637, BGIOSGA012641, BGIOSGA012642, BGIOSGA012644, BGIOSGA012645, BGIOSGA012648, BGIOSGA012649, BGIOSGA012651, BGIOSGA012652, BGIOSGA012654, BGIOSGA012655, BGIOSGA012657, BGIOSGA012658, BGIOSGA012660, BGIOSGA012664, BGIOSGA012665, BGIOSGA012666, BGIOSGA012671, BGIOSGA012672, BGIOSGA012673, BGIOSGA012675, BGIOSGA012676, BGIOSGA012679, BGIOSGA012682, BGIOSGA012683,
BGIOSGA012686, BGIOSGA012688, BGIOSGA012689, BGIOSGA012690, BGIOSGA012691, BGIOSGA012692, BGIOSGA012696, BGIOSGA012698, BGIOSGA012700, BGIOSGA012701, BGIOSGA012704, BGIOSGA012705, BGIOSGA012717, BGIOSGA012718, BGIOSGA012719, BGIOSGA012720, BGIOSGA012721, BGIOSGA012722, BGIOSGA012724, BGIOSGA012726, BGIOSGA012727, BGIOSGA012728, BGIOSGA012731, BGIOSGA012734, BGIOSGA012739,
BGIOSGA012741, BGIOSGA012743, BGIOSGA012744, BGIOSGA012745, BGIOSGA012746, BGIOSGA012747, BGIOSGA012751, BGIOSGA012752, BGIOSGA012754, BGIOSGA012755, BGIOSGA012756, BGIOSGA012758, BGIOSGA012759, BGIOSGA012760, BGIOSGA012761, BGIOSGA012763, BGIOSGA012764, BGIOSGA012767, BGIOSGA012770, BGIOSGA012773, BGIOSGA012774, BGIOSGA012777, BGIOSGA012780, BGIOSGA012781, BGIOSGA012782,
BGIOSGA012783, BGIOSGA012784, BGIOSGA012785, BGIOSGA012786, BGIOSGA012787, BGIOSGA012788, BGIOSGA012791, BGIOSGA012792, BGIOSGA012799, BGIOSGA012803, BGIOSGA012805, BGIOSGA012806, BGIOSGA012807, BGIOSGA012808, BGIOSGA012811, BGIOSGA012815, BGIOSGA012819, BGIOSGA012825, BGIOSGA012826, BGIOSGA012829, BGIOSGA012833, BGIOSGA012834, BGIOSGA012835, BGIOSGA012836, BGIOSGA012837,
BGIOSGA012844, BGIOSGA012846, BGIOSGA012847, BGIOSGA012848, BGIOSGA012850, BGIOSGA012851, BGIOSGA012855, BGIOSGA012860, BGIOSGA012862, BGIOSGA012866, BGIOSGA012868, BGIOSGA012869, BGIOSGA012871, BGIOSGA012872, BGIOSGA012883, BGIOSGA012885, BGIOSGA012886, BGIOSGA012888, BGIOSGA012889, BGIOSGA012890, BGIOSGA012891, BGIOSGA012894, BGIOSGA012896, BGIOSGA012897, BGIOSGA012900,
BGIOSGA012905, BGIOSGA012906, BGIOSGA012909, BGIOSGA012910, BGIOSGA012917, BGIOSGA012922, BGIOSGA012923, BGIOSGA012924, BGIOSGA012925, BGIOSGA012929, BGIOSGA012930, BGIOSGA012932, BGIOSGA012933, BGIOSGA012936, BGIOSGA012942, BGIOSGA012944, BGIOSGA012945, BGIOSGA012946, BGIOSGA012947, BGIOSGA012949, BGIOSGA012953, BGIOSGA012959, BGIOSGA012962, BGIOSGA012964, BGIOSGA012974,
BGIOSGA012978, BGIOSGA012980, BGIOSGA012982, BGIOSGA012984, BGIOSGA012985, BGIOSGA012986, BGIOSGA012988, BGIOSGA012989, BGIOSGA012994, BGIOSGA012995, BGIOSGA012996, BGIOSGA012997, BGIOSGA013002, BGIOSGA013004, BGIOSGA013005, BGIOSGA013006, BGIOSGA013008, BGIOSGA013009, BGIOSGA013017, BGIOSGA013018, BGIOSGA013020, BGIOSGA013023, BGIOSGA013025, BGIOSGA013026, BGIOSGA013028
